Clusters of the STRING functional association network
Organism: Streptomyces globisporus C-1027

beta-Lactam resistance: WQO_RS23415, WQO_RS23420, WQO_RS23425, WQO_RS23430, WQO_RS23435
beta-Lactam resistance: WQO_RS23440, WQO_RS23445, WQO_RS23450, WQO_RS23455, WQO_RS23460
Nicotinate and nicotinamide metabolism, and Riboflavin metabolic process: WQO_RS02245, WQO_RS03530, WQO_RS04970, ribH, ribBA, WQO_RS04995, WQO_RS05000, ribD, nadA, nadE, nadD, WQO_RS12410, WQO_RS12415, WQO_RS14275, nadC, WQO_RS15040, nudC, WQO_RS26475, WQO_RS26695
Nicotinate and nicotinamide metabolism: WQO_RS02245, WQO_RS03530, nadA, nadE, nadD, WQO_RS12410, WQO_RS12415, nadC, WQO_RS15040, nudC, WQO_RS26695
Oligopeptide/dipeptide ABC transporter, C-terminal, and Oligopeptide transport permease C-like, N-terminal domain: WQO_RS26500, WQO_RS26505, WQO_RS26510, WQO_RS26515, WQO_RS26520
Mixed, incl. Nickel cation transport, and ABC transporter type 1, GsiC-like, N-terminal domain: WQO_RS32345, WQO_RS32350, WQO_RS32355, WQO_RS32360, WQO_RS32365
NAD biosynthetic process: WQO_RS03530, nadE, nadD, WQO_RS12410, WQO_RS12415
Oligopeptide/dipeptide transporter, C-terminal region, and Oligopeptide transport permease C-like, N-terminal domain: WQO_RS25570, WQO_RS25575, WQO_RS25580, WQO_RS25585, WQO_RS25590
Mixed, incl. SseB protein, C-terminal, and Oligopeptide/dipeptide transporter, C-terminal region: WQO_RS25275, WQO_RS25280, WQO_RS25285, WQO_RS25290, WQO_RS25295, WQO_RS25300, WQO_RS25305, WQO_RS25310, WQO_RS25315, WQO_RS25320
Oligopeptide/dipeptide transporter, C-terminal region, and Oligopeptide transport permease C-like, N-terminal domain: WQO_RS25290, WQO_RS25295, WQO_RS25300, WQO_RS25305, WQO_RS25310
Amino acid ABC transporter, permease protein, 3-TM domain, and ABC-type amino acid transport system, ATPase component, HisP-type: WQO_RS01080, WQO_RS01085, WQO_RS01090, WQO_RS06505, WQO_RS06510, WQO_RS06515, WQO_RS06525, WQO_RS06530, ehuB, ehuC, ehuD, ehuA, WQO_RS11990, WQO_RS24255, WQO_RS24260, WQO_RS24265, WQO_RS26800, WQO_RS26805, WQO_RS26810, WQO_RS26815, WQO_RS29055, WQO_RS29060, WQO_RS29065, WQO_RS29070
Amino acid ABC transporter, permease protein, 3-TM domain, and ABC-type amino acid transport system, ATPase component, HisP-type: WQO_RS06505, WQO_RS06510, WQO_RS06515, WQO_RS06525, WQO_RS06530, WQO_RS24255, WQO_RS24260, WQO_RS24265, WQO_RS26800, WQO_RS26805, WQO_RS26810, WQO_RS26815, WQO_RS29055, WQO_RS29060, WQO_RS29065, WQO_RS29070
ABC transporter membrane protein permease protein ArtM/GltK/GlnP/TcyL/YhdX-like, and Solute-binding protein family 3, conserved site: WQO_RS26800, WQO_RS26805, WQO_RS26810, WQO_RS26815, WQO_RS29055, WQO_RS29060, WQO_RS29065, WQO_RS29070
ABC transporter membrane protein permease protein ArtM/GltK/GlnP/TcyL/YhdX-like, and Ligand-gated channel activity: WQO_RS06505, WQO_RS06510, WQO_RS06515, WQO_RS06525, WQO_RS06530
ABC transporter membrane protein permease protein ArtM/GltK/GlnP/TcyL/YhdX-like, and IclR helix-turn-helix domain: ehuB, ehuC, ehuD, ehuA, WQO_RS11990
Mixed, incl. ABC-type glycine betaine transport system, substrate-binding domain, and Formate metabolic process: WQO_RS02765, WQO_RS02770, WQO_RS02925, WQO_RS02930, WQO_RS02935, WQO_RS02940, WQO_RS02945, WQO_RS02950, WQO_RS04310, WQO_RS04315, WQO_RS04320, WQO_RS05825, WQO_RS05830, WQO_RS09095, WQO_RS10000, WQO_RS12465, WQO_RS12470, WQO_RS12475, WQO_RS12480, WQO_RS12485, WQO_RS12490, WQO_RS12495, WQO_RS12500, hutI, WQO_RS13210, WQO_RS13215, hutU, WQO_RS13225, WQO_RS13230, WQO_RS13235, WQO_RS13240, WQO_RS13245, WQO_RS13250, WQO_RS13255, WQO_RS15095, WQO_RS15100, WQO_RS15105, WQO_RS15110, hutH, WQO_RS30145, WQO_RS30190, WQO_RS30195, WQO_RS30200, WQO_RS30205, WQO_RS30210
Mixed, incl. ABC-type glycine betaine transport system, substrate-binding domain, and Glycine betaine transport: WQO_RS02930, WQO_RS02935, WQO_RS02940, WQO_RS02945, WQO_RS04310, WQO_RS04315, WQO_RS04320, WQO_RS05825, WQO_RS05830, WQO_RS09095, WQO_RS10000, WQO_RS12465, WQO_RS12470, WQO_RS12475, WQO_RS12480, WQO_RS12485, WQO_RS12490, WQO_RS12495, WQO_RS12500, WQO_RS15095, WQO_RS15100, WQO_RS15105, WQO_RS15110, WQO_RS30190, WQO_RS30195, WQO_RS30200, WQO_RS30205, WQO_RS30210
Mixed, incl. ABC-type glycine betaine transport system, substrate-binding domain, and Glycine betaine transport: WQO_RS02930, WQO_RS02935, WQO_RS02940, WQO_RS02945, WQO_RS05825, WQO_RS05830, WQO_RS12470, WQO_RS12475, WQO_RS12480, WQO_RS12485, WQO_RS15095, WQO_RS15100, WQO_RS15105, WQO_RS15110, WQO_RS30190, WQO_RS30195, WQO_RS30200, WQO_RS30205, WQO_RS30210
Mixed, incl. ABC-type glycine betaine transport system, substrate-binding domain, and Glycine betaine transport: WQO_RS02930, WQO_RS02935, WQO_RS02940, WQO_RS02945, WQO_RS15095, WQO_RS15100, WQO_RS15105, WQO_RS15110
Amine transmembrane transporter activity, and Glycine betaine transport ATP-binding subunit: WQO_RS05825, WQO_RS05830, WQO_RS30200, WQO_RS30205, WQO_RS30210
Helix_turn_helix ASNC type: WQO_RS04310, WQO_RS04315, WQO_RS04320, WQO_RS10000, WQO_RS12465
Mixed, incl. Formate metabolic process, and Metal-dependent hydrolase, composite domain superfamily: WQO_RS02765, WQO_RS02770, WQO_RS02925, hutI, WQO_RS13210, WQO_RS13215, hutU, WQO_RS13225, WQO_RS13230, WQO_RS13235, WQO_RS13240, WQO_RS13245, hutH, WQO_RS30145
Mixed, incl. Peptidase family M20/M25/M40, and Amidohydrolase family: WQO_RS13210, WQO_RS13215, WQO_RS13230, WQO_RS13235, WQO_RS13240, WQO_RS13245
Histidine metabolism, and Aromatic amino acid lyase: WQO_RS02925, hutI, hutU, hutH, WQO_RS30145
Phosphate ion transport, and Polyphosphate kinase activity: ppk2, WQO_RS07065, WQO_RS07075, WQO_RS07080, phoU, ppk, WQO_RS15925, WQO_RS15930, pstS, pstC, pstA, pstB, WQO_RS15955, WQO_RS15960, WQO_RS15965
Phosphate transport, and Polyphosphate kinase activity: ppk2, phoU, ppk, WQO_RS15925, WQO_RS15930, pstS, pstC, pstA, pstB
Phosphate transport: phoU, pstS, pstC, pstA, pstB
Riboflavin biosynthesis, and Nucleoside transport: ribH, ribBA, WQO_RS04995, WQO_RS05000, ribD
ABC transporter, permease protein, BtuC-like, and Periplasmic binding protein: fecE, WQO_RS01310, fhuB, WQO_RS01480, WQO_RS01485, WQO_RS01490, WQO_RS01495, WQO_RS01885, WQO_RS01890, WQO_RS01895, WQO_RS01950, WQO_RS02005, WQO_RS02010, WQO_RS02015, WQO_RS02020, WQO_RS03740, WQO_RS03745, WQO_RS03750, WQO_RS06755, WQO_RS09115, WQO_RS09120, WQO_RS09125, WQO_RS09130, WQO_RS09135, hmuV, WQO_RS12375, WQO_RS12380, WQO_RS12385, WQO_RS19820, WQO_RS20555, WQO_RS25705, WQO_RS25710, WQO_RS25715, WQO_RS25720, WQO_RS27395, WQO_RS27400, WQO_RS27405, WQO_RS28220, WQO_RS28225, WQO_RS28230, WQO_RS28235, WQO_RS32065, WQO_RS32070, fecE-2, WQO_RS32120, WQO_RS32125, WQO_RS32130, WQO_RS32135, WQO_RS32140, WQO_RS32145, WQO_RS32150, WQO_RS32155, WQO_RS32160, WQO_RS32165, WQO_RS32170, WQO_RS33215, WQO_RS33220, WQO_RS33225
ABC transporter, permease protein, BtuC-like, and Periplasmic binding protein: fecE, WQO_RS01310, fhuB, WQO_RS01480, WQO_RS01485, WQO_RS01490, WQO_RS01495, WQO_RS01885, WQO_RS01890, WQO_RS01895, WQO_RS01950, WQO_RS02005, WQO_RS02010, WQO_RS02015, WQO_RS02020, WQO_RS03740, WQO_RS03745, WQO_RS03750, WQO_RS06755, WQO_RS09115, WQO_RS09120, WQO_RS09125, WQO_RS09130, WQO_RS09135, hmuV, WQO_RS12375, WQO_RS12380, WQO_RS12385, WQO_RS19820, WQO_RS20555, WQO_RS25705, WQO_RS25710, WQO_RS25715, WQO_RS25720, WQO_RS27395, WQO_RS27400, WQO_RS27405, WQO_RS28220, WQO_RS28225, WQO_RS28230, WQO_RS28235, WQO_RS32065, WQO_RS32070, fecE-2, WQO_RS33215, WQO_RS33220, WQO_RS33225
ABC transporter, permease protein, BtuC-like, and Periplasmic binding protein: fecE, WQO_RS01310, fhuB, WQO_RS01480, WQO_RS01485, WQO_RS01490, WQO_RS01495, WQO_RS01885, WQO_RS01890, WQO_RS01895, WQO_RS01950, WQO_RS02005, WQO_RS02010, WQO_RS02015, WQO_RS02020, WQO_RS03740, WQO_RS03745, WQO_RS03750, WQO_RS06755, WQO_RS12375, WQO_RS12380, WQO_RS12385, WQO_RS19820, WQO_RS20555, WQO_RS25705, WQO_RS25710, WQO_RS25715, WQO_RS25720, WQO_RS27395, WQO_RS27400, WQO_RS27405, WQO_RS28220, WQO_RS28225, WQO_RS28230, WQO_RS28235, WQO_RS32065, WQO_RS32070, fecE-2, WQO_RS33215, WQO_RS33220, WQO_RS33225
FecCD transport family, and Periplasmic binding protein: fecE, WQO_RS01310, fhuB, WQO_RS01480, WQO_RS01485, WQO_RS01490, WQO_RS01495, WQO_RS02005, WQO_RS02010, WQO_RS02015, WQO_RS02020, WQO_RS06755, WQO_RS19820, WQO_RS20555, WQO_RS25705, WQO_RS25710, WQO_RS25715, WQO_RS25720, WQO_RS27395, WQO_RS27400, WQO_RS27405, WQO_RS28220, WQO_RS28225, WQO_RS28230, WQO_RS28235
FecCD transport family, and Periplasmic binding protein: fecE, WQO_RS01310, fhuB, WQO_RS01480, WQO_RS01485, WQO_RS01490, WQO_RS01495, WQO_RS06755, WQO_RS20555, WQO_RS25705, WQO_RS25710, WQO_RS25715, WQO_RS25720, WQO_RS27395, WQO_RS27400, WQO_RS27405, WQO_RS28220, WQO_RS28225, WQO_RS28230, WQO_RS28235
FecCD transport family, and Periplasmic binding protein: fecE, WQO_RS01310, fhuB, WQO_RS06755, WQO_RS20555, WQO_RS25705, WQO_RS25710, WQO_RS25715, WQO_RS25720, WQO_RS28220, WQO_RS28225, WQO_RS28230, WQO_RS28235
FecCD transport family, and Periplasmic binding protein: WQO_RS06755, WQO_RS20555, WQO_RS25705, WQO_RS25710, WQO_RS25715, WQO_RS25720
Mixed, incl. Periplasmic binding protein, and ABC 3 transport family: WQO_RS01885, WQO_RS01890, WQO_RS01895, WQO_RS03740, WQO_RS03745, WQO_RS03750, WQO_RS12375, WQO_RS12380, WQO_RS12385, WQO_RS33215, WQO_RS33220, WQO_RS33225
Periplasmic binding protein, and FecCD transport family: WQO_RS12375, WQO_RS12380, WQO_RS12385, WQO_RS33215, WQO_RS33220, WQO_RS33225
Listeria monocytogenes entry into host cells, and ABC 3 transport family: WQO_RS09120, WQO_RS09125, WQO_RS09130, WQO_RS09135, hmuV
Mostly uncharacterized, incl. YcaO-like domain, and Cytochrome cd1-nitrite reductase-like, haem d1 domain superfamily: WQO_RS32120, WQO_RS32125, WQO_RS32130, WQO_RS32135, WQO_RS32140, WQO_RS32145, WQO_RS32150, WQO_RS32155, WQO_RS32160, WQO_RS32165, WQO_RS32170
Mixed, incl. YcaO-like domain, and Nitroreductase-like: WQO_RS32145, WQO_RS32155, WQO_RS32160, WQO_RS32165, WQO_RS32170
